Pathway: Porphyrin metabolism - Rahnella bonaserana
KEGG pathway rbon00860
Organism: Rahnella bonaserana (Prokaryotes > Bacteria > Enterobacteria > Rahnella)
The steps and any description are KEGG's general ones. This genome's genes are matched to them by orthology.
Class: Metabolism > Metabolism of cofactors and vitamins

Porphyrins are a group of chemical compounds with the backbone ring structure consisting of four linked pyrrole units. Metal complexes of porphyrins, as well as those of corrinoids with the one-carbon shorter ring structure, play important biological roles. They include iron-containing heme, magnesium-containing chlorophyll, nickel-containing coenzyme F430 and cobalt-containing cobamide (such as vitamin B12 coenzyme) as shown in this map.

## Heme biosynthesis, plants and bacteria, glutamate => heme (module M00121, complete in this genome)
(1) L-Glutamate => L-Glutamyl-tRNA(Glu). tRNA(Glu) + L-Glutamate + ATP <=> L-Glutamyl-tRNA(Glu) + Diphosphate + AMP (R05578, EC 6.1.1.17). Catalysed by glutamyl-tRNA synthetase: gltX (QNM34_05740).
(2) L-Glutamyl-tRNA(Glu) => (S)-4-Amino-5-oxopentanoate. L-Glutamyl-tRNA(Glu) + NADPH + H+ <=> (S)-4-Amino-5-oxopentanoate + tRNA(Glu) + NADP+ (R04109, EC 1.2.1.70). Catalysed by glutamyl-tRNA reductase: hemA (QNM34_11740).
(3) (S)-4-Amino-5-oxopentanoate => 5-Aminolevulinate. 5-Aminolevulinate <=> (S)-4-Amino-5-oxopentanoate (R02272, EC 5.4.3.8). Catalysed by glutamate-1-semialdehyde 2,1-aminomutase: hemL (QNM34_18590).
(4) 5-Aminolevulinate => Porphobilinogen. 2 5-Aminolevulinate <=> Porphobilinogen + 2 H2O (R00036, EC 4.2.1.24). Catalysed by porphobilinogen synthase: hemB (QNM34_13880).
(5) Porphobilinogen => Hydroxymethylbilane. 4 Porphobilinogen + H2O <=> Hydroxymethylbilane + 4 Ammonia (R00084, EC 2.5.1.61). Catalysed by hydroxymethylbilane synthase: hemC (QNM34_21545).
(6) Hydroxymethylbilane => Uroporphyrinogen III. Hydroxymethylbilane <=> Uroporphyrinogen III + H2O (R03165, EC 4.2.1.75). Catalysed by uroporphyrinogen-III synthase: hemD (QNM34_21550).
(7) Uroporphyrinogen III => Coproporphyrinogen III. Uroporphyrinogen III <=> Coproporphyrinogen III + 4 CO2 (R03197, EC 4.1.1.37). Catalysed by uroporphyrinogen decarboxylase: hemE (QNM34_20925).
(8) Coproporphyrinogen III => Protoporphyrinogen IX. Coproporphyrinogen III + Oxygen <=> Protoporphyrinogen IX + 2 CO2 + 2 H2O (R03220, EC 1.3.3.3). Catalysed by coproporphyrinogen III oxidase: hemF (QNM34_05550). Alternatively: Coproporphyrinogen III + 2 S-Adenosyl-L-methionine <=> Protoporphyrinogen IX + 2 CO2 + 2 L-Methionine + 2 5'-Deoxyadenosine (R06895, EC 1.3.98.3). Catalysed by oxygen-independent coproporphyrinogen III oxidase: hemN (QNM34_22305).
(9) Protoporphyrinogen IX => Protoporphyrin. Protoporphyrinogen IX + 3 Quinone <=> Protoporphyrin + 3 Hydroquinone (R09489, EC 1.3.5.3). Catalysed by menaquinone-dependent protoporphyrinogen oxidase: hemG (QNM34_21085). Alternatively: Protoporphyrinogen IX + 3 Acceptor <=> Protoporphyrin + 3 Reduced acceptor (R12605, EC 1.3.99.-). Catalysed by protoporphyrinogen IX oxidase: QNM34_12010.
(10) Protoporphyrin => Heme. Protoporphyrin + Fe2+ <=> Heme + 2 H+ (R00310, EC 4.98.1.1). Catalysed by protoporphyrin/coproporphyrin ferrochelatase: hemH (QNM34_17040).

## Siroheme biosynthesis, glutamyl-tRNA => siroheme (module M00846, complete in this genome)
(1) L-Glutamyl-tRNA(Glu) => (S)-4-Amino-5-oxopentanoate. Reaction R04109 (hemA), as in step 2 of module M00121.
(2) (S)-4-Amino-5-oxopentanoate => 5-Aminolevulinate. Reaction R02272 (hemL), as in step 3 of module M00121.
(3) 5-Aminolevulinate => Porphobilinogen. Reaction R00036 (hemB), as in step 4 of module M00121.
(4) Porphobilinogen => Hydroxymethylbilane. Reaction R00084 (hemC), as in step 5 of module M00121.
(5) Hydroxymethylbilane => Uroporphyrinogen III. Reaction R03165 (hemD), as in step 6 of module M00121.
(6) Uroporphyrinogen III => Precorrin 2. 2 S-Adenosyl-L-methionine + Uroporphyrinogen III <=> 2 S-Adenosyl-L-homocysteine + Precorrin 2 (R03194, EC 2.1.1.107). Catalysed by uroporphyrin-III C-methyltransferase / precorrin-2 dehydrogenase / sirohydrochlorin ferrochelatase: cysG (QNM34_01275), cysG (QNM34_03035); uroporphyrin-III C-methyltransferase: hemX (QNM34_21555).
(7) Precorrin 2 => Sirohydrochlorin. Precorrin 2 + NAD+ <=> Sirohydrochlorin + NADH + H+ (R03947, EC 1.3.1.76). Catalysed by uroporphyrin-III C-methyltransferase / precorrin-2 dehydrogenase / sirohydrochlorin ferrochelatase: cysG.
(8) Sirohydrochlorin => Siroheme. Siroheme + 2 H+ <=> Fe2+ + Sirohydrochlorin (R02864, EC 4.99.1.4). Catalysed by uroporphyrin-III C-methyltransferase / precorrin-2 dehydrogenase / sirohydrochlorin ferrochelatase: cysG.

## Further reactions
* Coproporphyrin III => Fe-coproporphyrin III. Fe-coproporphyrin III + 2 H+ <=> Coproporphyrin III + Fe2+ (R11329, EC 4.99.1.9). Catalysed by protoporphyrin/coproporphyrin ferrochelatase: hemH.
* Uroporphyrinogen I => Coproporphyrinogen I. Uroporphyrinogen I <=> Coproporphyrinogen I + 4 CO2 (R04972, EC 4.1.1.37). Catalysed by uroporphyrinogen decarboxylase: hemE.
* Fe2+ => Fe3+. Oxygen + 4 Fe2+ + 4 H+ <=> 4 Fe3+ + 2 H2O (R00078, EC 1.16.3.1). Catalysed by bacterioferritin: bfr (QNM34_01460).
* Heme => Heme O. Heme + H2O + trans,trans-Farnesyl diphosphate <=> Heme O + Diphosphate (R07411, EC 2.5.1.141). Catalysed by heme o synthase: cyoE (QNM34_17310).

## Modules complete in this genome
* Heme biosynthesis, plants and bacteria, glutamate => heme (M00121)
* Siroheme biosynthesis, glutamyl-tRNA => siroheme (M00846)
